Pathway: Phenylalanine, tyrosine and tryptophan biosynthesis - Drosophila virilis
KEGG pathway dvi00400
Organism: Drosophila virilis (Eukaryotes > Animals > Insects > Diptera)
Projected from a reference pathway through KEGG orthologs, so not all of it need apply to this organism.
Class: Metabolism > Amino acid metabolism

## Reactions
Phenylpyruvate <=> L-Phenylalanine. L-Phenylalanine + 2-Oxoglutarate <=> Phenylpyruvate + L-Glutamate (R00694, EC 2.6.1.1, 2.6.1.5). Catalysed by tyrosine aminotransferase: Tat (6631425); aspartate aminotransferase, cytoplasmic: 6622057, 6622105, 6624254, Got1 (6627186); aspartate aminotransferase, mitochondrial: Got2 (6628354).
3-(4-Hydroxyphenyl)pyruvate <=> L-Tyrosine. L-Tyrosine + 2-Oxoglutarate <=> 3-(4-Hydroxyphenyl)pyruvate + L-Glutamate (R00734, EC 2.6.1.1, 2.6.1.5). Catalysed by tyrosine aminotransferase: Tat; aspartate aminotransferase, cytoplasmic: 6622057, 6622105, 6624254, Got1; aspartate aminotransferase, mitochondrial: Got2.
L-Phenylalanine => L-Tyrosine. Tetrahydrobiopterin + L-Phenylalanine + Oxygen <=> Dihydrobiopterin + L-Tyrosine + H2O (R01795, EC 1.14.16.1). Catalysed by phenylalanine-4-hydroxylase: Hn (6624002).
